NAD(+) biosynthesis in Kineococcus rhizosphaerae

Class: Cofactor biosynthesis. Proteins placed by automatic annotation (unreviewed entries).

Sub-pathway: iminoaspartate from L-aspartate (oxidase route)
Step 1 of 1: L-aspartate oxidase (EC 1.4.3.16). Genes: CLV37_10210 (A0A2T0R7B8)
  L-aspartate + O2 = iminosuccinate + H2O2 [RHEA:25876]

Sub-pathway: nicotinate D-ribonucleotide from nicotinate
Step 1 of 1: nicotinate phosphoribosyltransferase (EC 6.3.4.21). Genes: CLV37_106285 (A0A2T0R3W4)
  5-phospho-alpha-D-ribose 1-diphosphate + nicotinate + ATP + H2O = nicotinate beta-D-ribonucleotide + ADP + phosphate + diphosphate [RHEA:36163]

Sub-pathway: quinolinate from L-kynurenine
Step 2 of 3: kynureninase (EC 3.7.1.3). Genes: CLV37_101340 (A0A2T0RAA3)
  3-hydroxy-L-kynurenine + H2O = 3-hydroxyanthranilate + L-alanine + H(+) [RHEA:25143]
  L-kynurenine + H2O = anthranilate + L-alanine + H(+) [RHEA:16813]

Sub-pathway: quinolinate from iminoaspartate
Step 1 of 1: quinolinate synthase (EC 2.5.1.72). Genes: nadA (CLV37_10211, A0A2T0R7B9)
  iminosuccinate + dihydroxyacetone phosphate = quinolinate + phosphate + 2 H2O + H(+) [RHEA:25888]

Sub-pathway: nicotinate D-ribonucleotide from quinolinate
Step 1 of 1: nicotinate-nucleotide diphosphorylase (carboxylating) (EC 2.4.2.19). Genes: CLV37_1029 (A0A2T0R7B3)
  nicotinate beta-D-ribonucleotide + CO2 + diphosphate = quinolinate + 5-phospho-alpha-D-ribose 1-diphosphate + 2 H(+) [RHEA:12733]

Sub-pathway: deamido-NAD(+) from nicotinate D-ribonucleotide
Step 1 of 1: nicotinate-nucleotide adenylyltransferase (EC 2.7.7.18). Genes: nadD (CLV37_102159, A0A2T0R7S9)
  nicotinate beta-D-ribonucleotide + ATP + H(+) = deamido-NAD(+) + diphosphate [RHEA:22860]

Sub-pathway: NAD(+) from deamido-NAD(+) (L-Gln route)
Step 1 of 1: NAD(+) synthase (glutamine-hydrolyzing) (EC 6.3.5.1). Genes: nadE (CLV37_102389, A0A2T0R8D2)
  deamido-NAD(+) + L-glutamine + ATP + H2O = L-glutamate + AMP + diphosphate + NAD(+) + H(+) [RHEA:24384]
